L-lysine biosynthesis via DAP pathway in Dulcicalothrix desertica PCC 7102

Class: Amino-acid biosynthesis. Proteins placed by automatic annotation (unreviewed entries).

Sub-pathway: (S)-tetrahydrodipicolinate from L-aspartate
Step 1 of 4: aspartate kinase (EC 2.7.2.4). Genes: DSM106972_082320 (A0A433UVX9)
  L-aspartate + ATP = 4-phospho-L-aspartate + ADP [RHEA:23776]
Step 2 of 4: aspartate-semialdehyde dehydrogenase (EC 1.2.1.11). Genes: asd (DSM106972_060700, A0A433V8Z7)
  L-aspartate 4-semialdehyde + phosphate + NADP(+) = 4-phospho-L-aspartate + NADPH + H(+) [RHEA:24284]
Step 3 of 4: 4-hydroxy-tetrahydrodipicolinate synthase (EC 4.3.3.7). Genes: dapA (DSM106972_060690, A0A3S1CH89)
  L-aspartate 4-semialdehyde + pyruvate = (2S,4S)-4-hydroxy-2,3,4,5-tetrahydrodipicolinate + H2O + H(+) [RHEA:34171]
Step 4 of 4: 4-hydroxy-tetrahydrodipicolinate reductase (EC 1.17.1.8). Genes: dapB (DSM106972_074510, A0A3S1IPN5)
  (S)-2,3,4,5-tetrahydrodipicolinate + NADP(+) + H2O = (2S,4S)-4-hydroxy-2,3,4,5-tetrahydrodipicolinate + NADPH + H(+) [RHEA:35331]
  (S)-2,3,4,5-tetrahydrodipicolinate + NAD(+) + H2O = (2S,4S)-4-hydroxy-2,3,4,5-tetrahydrodipicolinate + NADH + H(+) [RHEA:35323]

Sub-pathway: LL-2,6-diaminopimelate from (S)-tetrahydrodipicolinate (aminotransferase route)
Step 1 of 1: LL-diaminopimelate aminotransferase (EC 2.6.1.83). Genes: dapL (DSM106972_064150, A0A3S1CFL2)
  (2S,6S)-2,6-diaminopimelate + 2-oxoglutarate = (S)-2,3,4,5-tetrahydrodipicolinate + L-glutamate + H2O + H(+) [RHEA:23988]

Sub-pathway: DL-2,6-diaminopimelate from LL-2,6-diaminopimelate
Step 1 of 1: diaminopimelate epimerase (EC 5.1.1.7). Genes: dapF (DSM106972_057430, A0A3S1CJL7), dapF (DSM106972_092220, A0A433ULG4), dapF (DSM106972_075950, A0A433V224)
  (2S,6S)-2,6-diaminopimelate = meso-2,6-diaminopimelate [RHEA:15393]

Sub-pathway: L-lysine from DL-2,6-diaminopimelate
Step 1 of 1: diaminopimelate decarboxylase (EC 4.1.1.20). Genes: lysA (DSM106972_086020, A0A433UT68), lysA (DSM106972_075960, A0A433V241)
  meso-2,6-diaminopimelate + H(+) = L-lysine + CO2 [RHEA:15101]
